A KEGG organism pathway
Organism: Janthinobacterium rivuli (Prokaryotes > Bacteria > Betaproteobacteria > Janthinobacterium)
Projected from a reference pathway through KEGG orthologs, so not all of it need apply to this organism.

## Reaction sequence 1 (genes listed for only part of it)
Step 1: Palmitoyl-CoA => trans-Hexadec-2-enoyl-CoA. Palmitoyl-CoA + FAD <=> trans-Hexadec-2-enoyl-CoA + FADH2 (R01279, EC 1.3.99.-). Catalysed by acyl-CoA dehydrogenase: P9875_04375.
Step 2: trans-Hexadec-2-enoyl-CoA <=> (S)-3-Hydroxyhexadecanoyl-CoA. Reaction R04738. No gene is listed for this step.
Step 3: (S)-3-Hydroxyhexadecanoyl-CoA <=> 3-Oxopalmitoyl-CoA. (S)-3-Hydroxyhexadecanoyl-CoA + NAD+ <=> 3-Oxopalmitoyl-CoA + NADH + H+ (R04737, EC 1.1.1.35). Catalysed by 3-hydroxyacyl-CoA dehydrogenase: P9875_03810, P9875_16640.
Step 4: 3-Oxopalmitoyl-CoA <=> Tetradecanoyl-CoA + Acetyl-CoA. Tetradecanoyl-CoA + Acetyl-CoA <=> CoA + 3-Oxopalmitoyl-CoA (R03991, EC 2.3.1.16). Catalysed by acetyl-CoA acyltransferase: P9875_03820, P9875_16605.
Step 5: Tetradecanoyl-CoA => trans-Tetradec-2-enoyl-CoA. Tetradecanoyl-CoA + FAD <=> trans-Tetradec-2-enoyl-CoA + FADH2 (R03990, EC 1.3.99.-). Catalysed by acyl-CoA dehydrogenase: P9875_04375.
Step 6: trans-Tetradec-2-enoyl-CoA <=> (S)-3-Hydroxytetradecanoyl-CoA. Reaction R04740. No gene is listed for this step.
Step 7: (S)-3-Hydroxytetradecanoyl-CoA <=> 3-Oxotetradecanoyl-CoA. (S)-3-Hydroxytetradecanoyl-CoA + NAD+ <=> 3-Oxotetradecanoyl-CoA + NADH (R04739, EC 1.1.1.35). Catalysed by 3-hydroxyacyl-CoA dehydrogenase: P9875_03810, P9875_16640.
Step 8: 3-Oxotetradecanoyl-CoA <=> Lauroyl-CoA + Acetyl-CoA. Lauroyl-CoA + Acetyl-CoA <=> CoA + 3-Oxotetradecanoyl-CoA (R03858, EC 2.3.1.16). Catalysed by acetyl-CoA acyltransferase: P9875_03820, P9875_16605.
Step 9: Lauroyl-CoA => 2-trans-Dodecenoyl-CoA. Lauroyl-CoA + FAD <=> 2-trans-Dodecenoyl-CoA + FADH2 (R03857, EC 1.3.99.-). Catalysed by acyl-CoA dehydrogenase: P9875_04375.
Step 10: 2-trans-Dodecenoyl-CoA <=> (S)-3-Hydroxydodecanoyl-CoA. Reaction R04170. No gene is listed for this step.
Step 11: (S)-3-Hydroxydodecanoyl-CoA <=> 3-Oxododecanoyl-CoA. (S)-3-Hydroxydodecanoyl-CoA + NAD+ <=> 3-Oxododecanoyl-CoA + NADH + H+ (R04741, EC 1.1.1.35). Catalysed by 3-hydroxyacyl-CoA dehydrogenase: P9875_03810, P9875_16640.
Step 12: 3-Oxododecanoyl-CoA <=> Decanoyl-CoA + Acetyl-CoA. Decanoyl-CoA + Acetyl-CoA <=> CoA + 3-Oxododecanoyl-CoA (R04742, EC 2.3.1.16). Catalysed by acetyl-CoA acyltransferase: P9875_03820, P9875_16605.
Step 13: Decanoyl-CoA => trans-Dec-2-enoyl-CoA. Decanoyl-CoA + FAD <=> trans-Dec-2-enoyl-CoA + FADH2 (R04754, EC 1.3.99.-). Catalysed by acyl-CoA dehydrogenase: P9875_04375.
Step 14: trans-Dec-2-enoyl-CoA <=> (S)-Hydroxydecanoyl-CoA. Reaction R04744. No gene is listed for this step.
Step 15: (S)-Hydroxydecanoyl-CoA <=> 3-Oxodecanoyl-CoA. (S)-Hydroxydecanoyl-CoA + NAD+ <=> 3-Oxodecanoyl-CoA + NADH + H+ (R04743, EC 1.1.1.35). Catalysed by 3-hydroxyacyl-CoA dehydrogenase: P9875_03810, P9875_16640.
Step 16: 3-Oxodecanoyl-CoA <=> Octanoyl-CoA + Acetyl-CoA. Octanoyl-CoA + Acetyl-CoA <=> CoA + 3-Oxodecanoyl-CoA (R03778, EC 2.3.1.16). Catalysed by acetyl-CoA acyltransferase: P9875_03820, P9875_16605.
Step 17: Octanoyl-CoA => trans-Oct-2-enoyl-CoA. Octanoyl-CoA + FAD <=> trans-Oct-2-enoyl-CoA + FADH2 (R03777, EC 1.3.99.-). Catalysed by acyl-CoA dehydrogenase: P9875_04375.
Step 18: trans-Oct-2-enoyl-CoA <=> (S)-3-Hydroxyoctanoyl-CoA. Reaction R04746. No gene is listed for this step.
Step 19: (S)-3-Hydroxyoctanoyl-CoA <=> 3-Oxooctanoyl-CoA. (S)-3-Hydroxyoctanoyl-CoA + NAD+ <=> 3-Oxooctanoyl-CoA + NADH + H+ (R04745, EC 1.1.1.35). Catalysed by 3-hydroxyacyl-CoA dehydrogenase: P9875_03810, P9875_16640.
Step 20: 3-Oxooctanoyl-CoA <=> Hexanoyl-CoA + Acetyl-CoA. Hexanoyl-CoA + Acetyl-CoA <=> CoA + 3-Oxooctanoyl-CoA (R04747, EC 2.3.1.16). Catalysed by acetyl-CoA acyltransferase: P9875_03820, P9875_16605.
Step 21: Hexanoyl-CoA => trans-Hex-2-enoyl-CoA. Hexanoyl-CoA + FAD <=> trans-Hex-2-enoyl-CoA + FADH2 (R04751, EC 1.3.8.1, 1.3.99.-). Catalysed by butyryl-CoA dehydrogenase: P9875_00800; acyl-CoA dehydrogenase: P9875_04375.
Step 22: trans-Hex-2-enoyl-CoA <=> (S)-Hydroxyhexanoyl-CoA. Reaction R04749. No gene is listed for this step.
Step 23: (S)-Hydroxyhexanoyl-CoA <=> 3-Oxohexanoyl-CoA. (S)-Hydroxyhexanoyl-CoA + NAD+ <=> 3-Oxohexanoyl-CoA + NADH + H+ (R04748, EC 1.1.1.35). Catalysed by 3-hydroxyacyl-CoA dehydrogenase: P9875_03810, P9875_16640.
Step 24: 3-Oxohexanoyl-CoA <=> Butanoyl-CoA + Acetyl-CoA. Acetyl-CoA + Butanoyl-CoA <=> CoA + 3-Oxohexanoyl-CoA (R01177, EC 2.3.1.16, 2.3.1.9). Catalysed by acetyl-CoA C-acetyltransferase: P9875_00790, P9875_02100, P9875_16605; acetyl-CoA acyltransferase: P9875_03820, P9875_16605.
Step 25: Butanoyl-CoA => Crotonoyl-CoA. Butanoyl-CoA + FAD <=> FADH2 + Crotonoyl-CoA (R01175, EC 1.3.8.1, 1.3.99.-). Catalysed by butyryl-CoA dehydrogenase: P9875_00800; acyl-CoA dehydrogenase: P9875_04375.
Step 26: Crotonoyl-CoA <=> (S)-3-Hydroxybutanoyl-CoA. Reaction R03026. No gene is listed for this step.
Step 27: (S)-3-Hydroxybutanoyl-CoA <=> Acetoacetyl-CoA. (S)-3-Hydroxybutanoyl-CoA + NAD+ <=> Acetoacetyl-CoA + NADH + H+ (R01975, EC 1.1.1.35). Catalysed by 3-hydroxyacyl-CoA dehydrogenase: P9875_03810, P9875_16640.
Step 28: Acetoacetyl-CoA <=> Acetyl-CoA. 2 Acetyl-CoA <=> CoA + Acetoacetyl-CoA (R00238, EC 2.3.1.16, 2.3.1.9). Catalysed by acetyl-CoA C-acetyltransferase: P9875_00790, P9875_02100, P9875_16605; acetyl-CoA acyltransferase: P9875_03820, P9875_16605.

## Further reactions
Hexadecanoic acid <=> Palmitoyl-CoA. ATP + Hexadecanoic acid + CoA <=> AMP + Palmitoyl-CoA + Diphosphate (R01280, EC 6.2.1.3). Catalysed by long-chain-fatty-acid---CoA ligase: P9875_01920, P9875_12610, P9875_28450, P9875_28455.
Glutaryl-CoA => Crotonoyl-CoA. Glutaryl-CoA + FAD <=> FADH2 + Crotonoyl-CoA + CO2 (R02487, EC 1.3.8.6). Catalysed by glutaryl-CoA dehydrogenase: P9875_27880.
Primary alcohol <=> Aldehyde. Primary alcohol + NAD+ <=> Aldehyde + NADH + H+ (R00623, EC 1.1.1.1). Catalysed by S-(hydroxymethyl)glutathione dehydrogenase / alcohol dehydrogenase: P9875_04180, P9875_05160; alcohol dehydrogenase, propanol-preferring: P9875_16135.
Aldehyde <=> Fatty acid. Aldehyde + NAD+ + H2O <=> Fatty acid + NADH + H+ (R00631, EC 1.2.1.3). Catalysed by aldehyde dehydrogenase (NAD+): P9875_06185.

Name of this pathway: Fatty acid degradation - Janthinobacterium rivuli
KEGG pathway jri00071
Class: Metabolism > Lipid metabolism

## Modules complete in this genome
beta-Oxidation, acyl-CoA synthesis (M00086)
